Organism: Paracoccus jeotgali. Proteins placed by automatic annotation (unreviewed entries).

Sub-pathway: S-adenosyl-L-methionine from L-methionine
Step 1 of 1: methionine adenosyltransferase (EC 2.5.1.6). Genes: metK (CYR75_12915, A0A2K9MKD9)
  L-methionine + ATP + H2O = S-adenosyl-L-methionine + phosphate + diphosphate [RHEA:21080]

Pathway: S-adenosyl-L-methionine biosynthesis (amino-acid biosynthesis) in Paracoccus jeotgali.
